Organism: Ephemerocybe angulata. Proteins placed by automatic annotation (unreviewed entries).

Sub-pathway: (S)-malate from isocitrate
Step 2 of 2: malate synthase (EC 2.3.3.9). Genes: D9611_010943 (A0A8H5C6X5), DFP72DRAFT_1000809 (A0A8H6IFB5)
  glyoxylate + acetyl-CoA + H2O = (S)-malate + CoA + H(+) [RHEA:18181]

Pathway: glyoxylate cycle (carbohydrate metabolism) in Ephemerocybe angulata.
